Pathway: Lysine biosynthesis - Martelella mediterranea
KEGG pathway mmed00300
Organism: Martelella mediterranea (Prokaryotes > Bacteria > Alphaproteobacteria > Martelella)
Projected from a reference pathway through KEGG orthologs, so not all of it need apply to this organism.
Class: Metabolism > Amino acid metabolism

Lysine biosynthesis, succinyl-DAP pathway, aspartate => lysine (module M00016, complete in this genome)
1. L-Aspartate => 4-Phospho-L-aspartate. ATP + L-Aspartate <=> ADP + 4-Phospho-L-aspartate (R00480, EC 2.7.2.4). Catalysed by aspartate kinase: lysC (Mame_01312).
2. 4-Phospho-L-aspartate => L-Aspartate 4-semialdehyde. L-Aspartate 4-semialdehyde + Orthophosphate + NADP+ <=> 4-Phospho-L-aspartate + NADPH + H+ (R02291, EC 1.2.1.11). Catalysed by aspartate-semialdehyde dehydrogenase: asd2 (Mame_02242).
3. L-Aspartate 4-semialdehyde => (2S,4S)-4-Hydroxy-2,3,4,5-tetrahydrodipicolinate. L-Aspartate 4-semialdehyde + Pyruvate <=> (2S,4S)-4-Hydroxy-2,3,4,5-tetrahydrodipicolinate + H2O (R10147, EC 4.3.3.7). Catalysed by 4-hydroxy-tetrahydrodipicolinate synthase: dapA_2 (Mame_01850), dapA_3 (Mame_03080), dapA_4 (Mame_04202), dapA_5 (Mame_04836), dapA_6 (Mame_05246), araD_2 (Mame_05251).
4. (2S,4S)-4-Hydroxy-2,3,4,5-tetrahydrodipicolinate => 2,3,4,5-Tetrahydrodipicolinate. 2,3,4,5-Tetrahydrodipicolinate + NAD+ + H2O <=> (2S,4S)-4-Hydroxy-2,3,4,5-tetrahydrodipicolinate + NADH + H+ (R04198, EC 1.17.1.8). Catalysed by 4-hydroxy-tetrahydrodipicolinate reductase: dapB_1 (Mame_01263), dapB_2 (Mame_04837). Alternatively: 2,3,4,5-Tetrahydrodipicolinate + NADP+ + H2O <=> (2S,4S)-4-Hydroxy-2,3,4,5-tetrahydrodipicolinate + NADPH + H+ (R04199, EC 1.17.1.8). Catalysed by 4-hydroxy-tetrahydrodipicolinate reductase: dapB_1, dapB_2.
5. 2,3,4,5-Tetrahydrodipicolinate => N-Succinyl-2-L-amino-6-oxoheptanedioate. Succinyl-CoA + 2,3,4,5-Tetrahydrodipicolinate + H2O <=> CoA + N-Succinyl-2-L-amino-6-oxoheptanedioate (R04365, EC 2.3.1.117). Catalysed by 2,3,4,5-tetrahydropyridine-2,6-dicarboxylate N-succinyltransferase: dapD (Mame_03761).
6. N-Succinyl-2-L-amino-6-oxoheptanedioate <=> N-Succinyl-LL-2,6-diaminoheptanedioate. N-Succinyl-LL-2,6-diaminoheptanedioate + 2-Oxoglutarate <=> N-Succinyl-2-L-amino-6-oxoheptanedioate + L-Glutamate (R04475, EC 2.6.1.17). Catalysed by acetylornithine/N-succinyldiaminopimelate aminotransferase: argD (Mame_04287).
7. N-Succinyl-LL-2,6-diaminoheptanedioate => LL-2,6-Diaminoheptanedioate. N-Succinyl-LL-2,6-diaminoheptanedioate + H2O <=> Succinate + LL-2,6-Diaminoheptanedioate (R02734, EC 3.5.1.18). Catalysed by succinyl-diaminopimelate desuccinylase: dapE_2 (Mame_03762).
8. LL-2,6-Diaminoheptanedioate <=> meso-2,6-Diaminoheptanedioate (R02735, EC 5.1.1.7). Catalysed by diaminopimelate epimerase: dapF (Mame_04229).
9. meso-2,6-Diaminoheptanedioate => L-Lysine. meso-2,6-Diaminoheptanedioate <=> L-Lysine + CO2 (R00451, EC 4.1.1.20). Catalysed by diaminopimelate decarboxylase: lysA (Mame_02206).

Further reactions
* meso-2,6-Diaminoheptanedioate => UDP-N-acetylmuramoyl-L-alanyl-gamma-D-glutamyl-meso-2,6-diaminopimelate. ATP + UDP-N-acetylmuramoyl-L-alanyl-D-glutamate + meso-2,6-Diaminoheptanedioate <=> ADP + Orthophosphate + UDP-N-acetylmuramoyl-L-alanyl-gamma-D-glutamyl-meso-2,6-diaminopimelate (R02788, EC 6.3.2.13). Catalysed by UDP-N-acetylmuramoyl-L-alanyl-D-glutamate--2,6-diaminopimelate ligase: murE (Mame_02470).
* UDP-N-acetylmuramoyl-L-alanyl-gamma-D-glutamyl-meso-2,6-diaminopimelate => UDP-N-acetylmuramoyl-L-alanyl-D-glutamyl-6-carboxy-L-lysyl-D-alanyl-D-alanine. ATP + UDP-N-acetylmuramoyl-L-alanyl-gamma-D-glutamyl-meso-2,6-diaminopimelate + D-Alanyl-D-alanine <=> ADP + Orthophosphate + UDP-N-acetylmuramoyl-L-alanyl-D-glutamyl-6-carboxy-L-lysyl-D-alanyl-D-alanine (R04617, EC 6.3.2.10). Catalysed by UDP-N-acetylmuramoyl-tripeptide--D-alanyl-D-alanine ligase: murF (Mame_02471).
* L-Homoserine <=> L-Aspartate 4-semialdehyde. L-Homoserine + NAD+ <=> L-Aspartate 4-semialdehyde + NADH + H+ (R01773, EC 1.1.1.3). Catalysed by homoserine dehydrogenase: hom (Mame_03090).
* L-Homoserine <=> L-Aspartate 4-semialdehyde. L-Homoserine + NADP+ <=> L-Aspartate 4-semialdehyde + NADPH + H+ (R01775, EC 1.1.1.3). Catalysed by homoserine dehydrogenase: hom.

Modules complete in this genome
* Lysine biosynthesis, succinyl-DAP pathway, aspartate => lysine (M00016)
